A KEGG organism pathway
Organism: Zea mays (maize) (Eukaryotes > Plants > Monocots > Grass family)
Projected from a reference pathway through KEGG orthologs, so not all of it need apply to this organism.

## Genes
  100191452: uncharacterized protein LOC100191452 [K14638]
  100191503: putative chloride channel-like protein CLC-g [K05016]
  100191622: uncharacterized protein LOC100191622 [K07955]
  100191650: uncharacterized protein LOC100191650 [K08515]
  100191700: uncharacterized protein LOC100191700 [K08266]
  100191763: AP-3 complex subunit sigma-2 [K12399]
  100191896: uncharacterized protein LOC100191896 precursor [K12382]
  100192056: putative oxysterol binding domain family protein [K20456]
  100192065: uncharacterized protein LOC100192065 [K02150]
  100192364: telomere length regulation protein TEL2 homolog [K11137]
  100192469: uncharacterized protein LOC100192469 [K14638]
  100192667: uncharacterized protein LOC100192667 precursor [K01369; EC 3.4.22.34]
  100192764: uncharacterized protein LOC100192764 [K18467]
  100192858: uncharacterized protein LOC100192858 precursor [K01205; EC 3.2.1.50]
  100192871: alpha-L-fucosidase 1 precursor [K01206; EC 3.2.1.51]
  100193027: AP-1 complex subunit gamma-1 [K12391]
  100193069: V-type proton ATPase subunit
  100193091: uncharacterized protein LOC100193091 [K07204]
  100193359: uncharacterized protein LOC100193359 [K02152]
  100193419: uncharacterized protein LOC100193419 [K08515]
  100193420: uncharacterized protein LOC100193420 precursor [K01074; EC 3.1.2.22]
  100193449: vacuolar protein sorting 26 [K18466]
  100193462: uncharacterized protein LOC100193462 [K00921; EC 2.7.1.150]
  100193501: uncharacterized protein LOC100193501 [K04646]
  100193537: nramp aluminum transporter1 [K21398]
  100193599: uncharacterized protein LOC100193599 [K08515]
  100193835: ADP-ribosylation factor-like A1A [K07955]
  100193973: uncharacterized protein LOC100193973 [K07897; EC 3.6.5.2]
  100216823: uncharacterized protein LOC100216823 isoform 1 [K14209]
  100216858: putative vesicle-associated membrane protein family protein [K08515]
  100216898: uncharacterized protein LOC100216898 [K14638]
  100216902: palmitoyl-protein thioesterase 1 precursor [K01074; EC 3.1.2.22]
  100217064: Vacuolar protein-sorting-associated protein 11-like protein [K20179]
  100217261: uncharacterized protein LOC100217261 [K07955]
  100272249: uncharacterized protein LOC100272249 [K12402]
  100272570: putative oxysterol binding domain family protein [K20456]
  100272622: uncharacterized protein LOC100272622 [K07897; EC 3.6.5.2]
  100272623: putative vesicle-associated membrane protein family protein [K08515]
  100272649: uncharacterized protein LOC100272649 precursor [K14379; EC 3.1.3.2]
  100272707: uncharacterized protein LOC100272707 [K12393]
  100273129: uncharacterized protein LOC100273129 [K12398]
  100273246: uncharacterized protein LOC100273246 [K02148]
  100273417: uncharacterized protein LOC100273417 [K02150]
  100273607: Oxysterol-binding protein-related protein 2A [K20456]
  100273882: uncharacterized protein LOC100273882 [K20403]
  100273980: uncharacterized protein LOC100273980 precursor [K01052; EC 3.1.1.13]
  100274361: uncharacterized protein LOC100274361 [K14209]
  100274416: uncharacterized protein LOC100274416 [K02148]
  100275011: uncharacterized protein LOC100275011 [K07204]
  100275187: uncharacterized protein LOC100275187 [K20183]
  100275277: uncharacterized protein LOC100275277 precursor [K02153]
  100276011: uncharacterized protein LOC100276011 [K20818]
  100277104: uncharacterized protein LOC100277104 precursor [K12373; EC 3.2.1.52]
  100278338: uncharacterized protein LOC100278338 [K22913; EC 3.1.3.-]
  100279214: uncharacterized protein LOC100279214 precursor [K14379; EC 3.1.3.2]
  100279276: uncharacterized protein LOC100279276 [K18468]
  100279312: uncharacterized protein LOC100279312 isoform 1 [K19025]
  100279320: uncharacterized protein LOC100279320 [K22913; EC 3.1.3.-]
  100279859: uncharacterized protein LOC100279859 [K12396]
  100280063: AP-2 complex subunit alpha-2 [K11824]
  100280081: uncharacterized protein LOC100280081 precursor [K01444; EC 3.5.1.26]
  100280083: uncharacterized protein LOC100280083 [K02146]
  100280178: uncharacterized protein LOC100280178 precursor [K12373; EC 3.2.1.52]
  100280213: uncharacterized protein LOC100280213 [K27947]
  100280282: uncharacterized protein LOC100280282 [K14638]
  100280303: biogenesis of lysosome-related organelles complex 1 subunit 1 [K20185]
  100280443: uncharacterized protein LOC100280443 [K21398]
  100280574: vacuolar ATPase subunit H protein [K02144]
  100280656: V-type proton ATPase 16 kDa proteolipid subunit [K02155]
  100280704: beta-hexosaminidase precursor [K12373; EC 3.2.1.52]
  100281080: adaptor complexes medium subunit family protein [K19023]
  100281192: uncharacterized protein LOC100281192 precursor [K12373; EC 3.2.1.52]
  100281241: uncharacterized protein LOC100281241 [K02148]
  100281359: vacuolar protein sorting 29 [K18467]
  100281619: peptide transporter PTR2 [K14638]
  100281736: peptide transporter PTR2 [K14638]
  100281969: phytoene dehydrogenase-like [K16750]
  100281970: AP-1 complex subunit sigma-2 [K12394]
  AP-17 (100281988): AP-2 complex subunit sigma [K11827]
  100282032: vacuolar ATP synthase 16 kDa proteolipid subunit [K02155]
  100282071: nucleoside transporter [K15014]
  100282332: uncharacterized protein LOC100282332 [K18466]
  100282409: vesicle-associated membrane protein 725 [K08515]
  100282421: uncharacterized protein LOC100282421 precursor [K12382]
  100282519: surfactant protein
  100282544: vacuolar ATP synthase subunit G [K02152]
  100282554: uncharacterized protein LOC100282554 [K20182]
  100282598: vacuolar ATP synthase subunit
  100282622: gastric triacylglycerol lipase precursor [K01052; EC 3.1.1.13]
  100282662: ADP-ribosylation factor-like protein 8B [K07955]
  100282817: vacuolar ATP synthase 16 kDa proteolipid subunit [K02155]
  100282952: vesicle-associated membrane protein 725 [K08515]
  100283102: vacuolar ATP synthase subunit F [K02151]
  100283291: vacuolar ATP synthase 21 kDa proteolipid subunit [K03661]
  100283330: uncharacterized protein LOC100283330 [K02149]
  100283453: uncharacterized protein LOC100283453 [K14638]
  100283468: uncharacterized protein LOC100283468 [K12386]
  100283470: vacuolar ATP synthase subunit F [K02151]
  100283476: uncharacterized protein LOC100283476 [K11826]
  100283494: vesicle-associated membrane protein 714 [K08515]
  100283638: saposin-like type B, region 1 family protein precursor [K12382]
  100283666: ras-related protein Rab7 [K07897; EC 3.6.5.2]
  100283781: uncharacterized protein LOC100283781 precursor [K01363; EC 3.4.22.1]
  100283894: vesicle-associated membrane protein 724 [K08515]
  100283904: uncharacterized protein LOC100283904 [K02155]
  100283910: uncharacterized protein LOC100283910 [K21398]
  100283987: LITAF-domain-containing protein [K19363]
  100284222: amino acid transport protein [K14209]
  100284727: uncharacterized protein LOC100284727 precursor [K14379; EC 3.1.3.2]
  100285127: nucleoside transporter [K15014]
  100285202: alpha-L-fucosidase 1 precursor [K01206; EC 3.2.1.51]
  100285267: vacuolar protein sorting 35 [K18468]
  100285322: uncharacterized protein LOC100285322 [K12403]
  100285461: uncharacterized protein LOC100285461 [K12394]
  100285771: uncharacterized protein LOC100285771 [K03661]
  100285774: uncharacterized protein LOC100285774 [K20456]
  100286140: uncharacterized protein LOC100286140 [K01369; EC 3.4.22.34]
  100286306: vacuolar ATP synthase subunit
  100304345: uncharacterized protein LOC100304345 [K20184]
  100381766: vacuolar proton ATPase a3 [K02154]
  100381886: uncharacterized protein LOC100381886 [K12391]
  100383075: uncharacterized protein LOC100383075 [K21398]
  100383121: uncharacterized protein LOC100383121 [K07897; EC 3.6.5.2]
  100383333: uncharacterized protein LOC100383333 isoform 1 [K20456]
  100383432: uncharacterized protein LOC100383432 isoform 1 [K12397]
  100383583: uncharacterized protein LOC100383583 [K05016]
  100383591: uncharacterized protein LOC100383591 [K12400]
  100383742: protein NRT1/ PTR FAMILY 8.3 [K14638]
  100383796: uncharacterized protein LOC100383796 [K15014]
  100383869: uncharacterized protein LOC100383869 [K22913; EC 3.1.3.-]
  100384187: AP-2 complex subunit alpha-2 [K11824]
  100384199: uncharacterized protein LOC100384199 [K05016]
  100501172: uncharacterized protein LOC100501172 [K02150]
  100501945: AP-1 complex subunit gamma-2 [K12391]
  100502243: beta-galactosidase precursor [K12309; EC 3.2.1.23]
  100502349: uncharacterized protein LOC100502349 [K20456]
  100502532: chloride channel protein [K05016]
  100502544: chloride channel protein CLC-c isoform X1 [K05016]
  103625801: vesicle-associated membrane protein 721 [K08515]
  103626569: metal transporter NRAT1-like [K21398]
  103626681: V-type proton ATPase catalytic subunit A-like [K02145; EC 7.1.2.2]
  103627589: protein NRT1/ PTR FAMILY 8.3 [K14638]
  103627911: AP-5 complex subunit beta-1 [K19022]
  103628939: 1-phosphatidylinositol-3-phosphate 5-kinase FAB1A [K00921; EC 2.7.1.150]
  103629870: phosphoinositide phosphatase SAC2-like [K22913; EC 3.1.3.-]
  103630050: aspartic proteinase oryzasin-1 [K01379; EC 3.4.23.5]
  103630365: beta-hexosaminidase 3 isoform X1 [K12373; EC 3.2.1.52]
  103630662: ras-related protein Rab7 [K07897; EC 3.6.5.2]
  103631763: putative vesicle-associated membrane protein 726 isoform X2 [K08515]
  103632727: putative 1-phosphatidylinositol-3-phosphate 5-kinase FAB1C [K00921; EC 2.7.1.150]
  103633285: equilibrative nucleotide transporter 3 isoform X1 [K15014]
  103633295: protein NRT1/ PTR FAMILY 8.3 isoform X1 [K14638]
  103634981: beta-adaptin-like protein
  103635990: uncharacterized protein LOC103635990 isoform X1 [K24155]
  103636073: 1-phosphatidylinositol-3-phosphate 5-kinase FAB1B [K00921; EC 2.7.1.150]
  103636149: protein VACUOLELESS1 isoform X1 [K20180]
  103636362: AP-4 complex subunit epsilon [K12400]
  103636396: protein NRT1/ PTR FAMILY 8.1 [K14638]
  103636525: V-type proton ATPase subunit a1 [K02154]
  103637751: protein NRT1/ PTR FAMILY 8.3 [K14638]
  103637827: protein NRT1/ PTR FAMILY 8.3 isoform X1 [K14638]
  103637842: uncharacterized protein LOC103637842 [K01379; EC 3.4.23.5]
  103637858: protein NRT1/ PTR FAMILY 8.1 [K14638]
  103638559: uncharacterized protein LOC103638559 isoform X1 [K24738]
  103638912: uncharacterized protein LOC103638912 isoform X1 [K19525]
  103639124: alpha-N-acetylglucosaminidase precursor [K01205; EC 3.2.1.50]
  103639126: beta-adaptin-like protein
  103639351: V-type proton ATPase subunit a3 [K02154]
  103639503: phosphoinositide phosphatase SAC2 isoform X1 [K22913; EC 3.1.3.-]
  103639584: putative vesicle-associated membrane protein 726 isoform X1 [K08515]
  103639732: phosphoinositide phosphatase SAC2 isoform X1 [K22913; EC 3.1.3.-]
  103640647: clathrin heavy chain 1 [K04646]
  103640651: regulatory-associated protein of TOR 1 isoform X2 [K07204]
  103640942: AP-3 complex subunit delta [K12396]
  103641011: vesicle-associated membrane protein 721 isoform X1 [K08515]
  103641981: NPC intracellular cholesterol transporter 1 [K12385]
  103642022: protein NRT1/ PTR FAMILY 8.3 [K14638]
  103642454: vacuolar sorting protein 18 [K20181]
  103642472: ras-related protein Rab7 [K07897; EC 3.6.5.2]
  103643294: putative 1-phosphatidylinositol-3-phosphate 5-kinase FAB1C [K00921; EC 2.7.1.150]
  103643755: metal transporter Nramp6 [K21398]
  103643844: chloride channel protein CLC-d isoform X1 [K05016]
  103643871: oxysterol-binding protein-related protein 1C [K20456]
  103644246: uncharacterized protein LOC103644246 isoform X1 [K19026]
  103646184: putative 1-phosphatidylinositol-3-phosphate 5-kinase FAB1D isoform X1 [K00921; EC 2.7.1.150]
  103646587: purple acid phosphatase 3 [K14379; EC 3.1.3.2]
  103647319: metal transporter Nramp1 isoform X1 [K21398]
  103647598: alpha-L-fucosidase 1 [K01206; EC 3.2.1.51]
  103647679: AP-3 complex subunit mu [K12398]
  103647744: probable V-type proton ATPase subunit H [K02144]
  103648033: metal transporter Nramp4 isoform X1 [K21398]
  103648393: AP-3 complex subunit mu [K12398]
  103648785: triacylglycerol lipase 2 [K01052; EC 3.1.1.13]
  103649123: ras-related protein Rab7-like [K07897; EC 3.6.5.2]
  103650611: uncharacterized protein LOC103650611 [K11827]
  103650796: uncharacterized protein LOC103650796 [K01379; EC 3.4.23.5]
  103650943: putative 1-phosphatidylinositol-3-phosphate 5-kinase FAB1D [K00921; EC 2.7.1.150]
  103651285: AP-1 complex subunit mu-2 [K12393]
  103651402: V-type proton ATPase subunit E-like [K02150]
  103651792: V-type proton ATPase 16 kDa proteolipid subunit [K02155]
  103652610: uncharacterized protein LOC103652610 isoform X1 [K19027]
  103652644: clathrin heavy chain 1 [K04646]
  103652878: uncharacterized protein LOC103652878 precursor [K12382]
  103652900: V-type proton ATPase 16 kDa proteolipid subunit isoform X2 [K02155]
  103653169: 1-phosphatidylinositol-3-phosphate 5-kinase FAB1A isoform X1 [K00921; EC 2.7.1.150]
  103653206: triacylglycerol lipase 2 isoform X4 [K01052; EC 3.1.1.13]
  103653328: 1-phosphatidylinositol-3-phosphate 5-kinase FAB1B [K00921; EC 2.7.1.150]
  103653956: protein NRT1/ PTR FAMILY 8.3 [K14638]
  103654268: clathrin heavy chain 1 [K04646]
  103654673: uncharacterized protein LOC103654673 isoform X2 [K19525]
  107305675: uncharacterized protein LOC107305675 precursor [K01373; EC 3.4.22.41]
  109940504: ras-related protein Rab7 [K07897; EC 3.6.5.2]
  109941607: AP-3 complex subunit sigma [K12399]
  109942225: V-type proton ATPase subunit e1 [K02153]
  109945998: V-type proton ATPase 16 kDa proteolipid subunit-like [K02155]
  118476727: uncharacterized protein LOC118476727 [K01379; EC 3.4.23.5]
  542001: legumain-like protease precursor [K01369; EC 3.4.22.34]
  542077: vacuolar processing enzyme 1 precursor [K01369; EC 3.4.22.34]
  542114: uncharacterized protein LOC542114 [K05016]
  542211: uncharacterized protein LOC542211 [K07203; EC 2.7.11.1]
  542327: V-type proton ATPase catalytic subunit
  542441: V-type proton ATPase 16 kDa proteolipid subunit [K02155]
  542451: cysteine proteinase 2 precursor [K01366; EC 3.4.22.16]
  542511: protein NRT1/ PTR FAMILY 8.3 [K14638]
  542609: uncharacterized protein LOC542609 precursor [K01369; EC 3.4.22.34]
  542701: cysteine proteinase 1 precursor [K01373; EC 3.4.22.41]
  778429: low affinity nitrate transporter [K14638]

This pathway is Lysosome - Zea mays (maize).
KEGG pathway zma04142
Class: Cellular Processes > Transport and catabolism

Lysosomes are membrane-delimited organelles in animal cells serving as the cell's main digestive compartment to which all sorts of macromolecules are delivered for degradation. They contain more than 40 hydrolases in an acidic environment (pH of about 5). After synthesis in the ER, lysosomal enzymes are decorated with mannose-6-phosphate residues, which are recognized by mannose-6-phosphate receptors in the trans-Golgi network. They are packaged into clathrin-coated vesicles and are transported to late endosomes. Substances for digestion are acquired by the lysosomes via a series of processes including endocytosis, phagocytosis, and autophagy.
